# Arginine biosynthesis - Streptomyces violaceusniger
KEGG pathway svl00220
Organism: Streptomyces violaceusniger (Prokaryotes > Bacteria > Actinomycetota > Streptomyces)
Genes are placed on KEGG's reference pathway by orthology. The organism may not use every step.
Class: Metabolism > Amino acid metabolism

## Ornithine-ammonia cycle (module M00978, complete in this genome)
1. Ammonia => L-Glutamine. ATP + L-Glutamate + Ammonia <=> ADP + Orthophosphate + L-Glutamine (R00253, EC 6.3.1.2). Catalysed by glutamine synthetase: Strvi_3732, Strvi_2893, Strvi_5941, Strvi_7274, Strvi_7324.
2. L-Glutamine => Carbamoyl phosphate. 2 ATP + L-Glutamine + HCO3- + H2O <=> 2 ADP + Orthophosphate + L-Glutamate + Carbamoyl phosphate (R00575, EC 6.3.5.5). Catalysed by carbamoyl-phosphate synthase large subunit: Strvi_3067; carbamoyl-phosphate synthase small subunit: Strvi_3066.
3. Carbamoyl phosphate => L-Citrulline. Carbamoyl phosphate + L-Ornithine <=> Orthophosphate + L-Citrulline (R01398, EC 2.1.3.3). Catalysed by ornithine carbamoyltransferase: Strvi_2235.
4. L-Citrulline => N-(L-Arginino)succinate. ATP + L-Citrulline + L-Aspartate <=> AMP + Diphosphate + N-(L-Arginino)succinate (R01954, EC 6.3.4.5). Catalysed by argininosuccinate synthase: Strvi_2961, Strvi_5441.
5. N-(L-Arginino)succinate => L-Arginine. N-(L-Arginino)succinate <=> Fumarate + L-Arginine (R01086, EC 4.3.2.1). Catalysed by argininosuccinate lyase: Strvi_2962.
6. L-Arginine => CO2 + Ammonia. L-Arginine + 2 H2O <=> L-Ornithine + CO2 + 2 Ammonia (R13308, EC 3.5.3.27). Catalysed by arginine dihydrolase: Strvi_3918.

## Ornithine biosynthesis, glutamate => ornithine (module M00028, complete in this genome)
1. L-Glutamate => N-Acetyl-L-glutamate. Acetyl-CoA + L-Glutamate <=> CoA + N-Acetyl-L-glutamate (R00259, EC 2.3.1.1). Catalysed by amino-acid N-acetyltransferase: Strvi_8872; glutamate N-acetyltransferase / amino-acid N-acetyltransferase: Strvi_2947; N-acetylglutamate synthase: Strvi_1452.
2. N-Acetyl-L-glutamate => N-Acetyl-L-glutamate 5-phosphate. ATP + N-Acetyl-L-glutamate <=> ADP + N-Acetyl-L-glutamate 5-phosphate (R02649, EC 2.7.2.8). Catalysed by acetylglutamate kinase: Strvi_2948.
3. N-Acetyl-L-glutamate 5-phosphate => N-Acetyl-L-glutamate 5-semialdehyde. N-Acetyl-L-glutamate 5-semialdehyde + Orthophosphate + NADP+ <=> N-Acetyl-L-glutamate 5-phosphate + NADPH + H+ (R03443, EC 1.2.1.38). Catalysed by N-acetyl-gamma-glutamyl-phosphate reductase: Strvi_2946.
4. N-Acetyl-L-glutamate 5-semialdehyde => N-Acetylornithine. N-Acetylornithine + 2-Oxoglutarate <=> N-Acetyl-L-glutamate 5-semialdehyde + L-Glutamate (R02283, EC 2.6.1.11). Catalysed by acetylornithine/N-succinyldiaminopimelate aminotransferase: Strvi_2949.
5. N-Acetylornithine <=> L-Ornithine. N-Acetylornithine + L-Glutamate <=> L-Ornithine + N-Acetyl-L-glutamate (R02282, EC 2.3.1.35). Catalysed by glutamate N-acetyltransferase / amino-acid N-acetyltransferase: Strvi_2947.

## Further reactions
L-Glutamate <=> Ammonia. L-Glutamate + NAD+ + H2O <=> 2-Oxoglutarate + Ammonia + NADH + H+ (R00243, EC 1.4.1.2). Catalysed by glutamate dehydrogenase: Strvi_8390.
L-Glutamate <=> Ammonia. L-Glutamate + NADP+ + H2O <=> 2-Oxoglutarate + Ammonia + NADPH + H+ (R00248, EC 1.4.1.4). Catalysed by glutamate dehydrogenase (NADP+): Strvi_9062, Strvi_6204.
L-Arginine <=> L-Citrulline. L-Arginine + H2O <=> L-Citrulline + Ammonia (R00552, EC 3.5.3.6). Catalysed by arginine deiminase: Strvi_2234.
L-Glutamine => Ammonia. L-Glutamine + H2O <=> L-Glutamate + Ammonia (R00256, EC 3.5.1.2, 6.3.5.5). Catalysed by glutaminase: Strvi_1573; carbamoyl-phosphate synthase large subunit: Strvi_3067; carbamoyl-phosphate synthase small subunit: Strvi_3066; phosphoribosylformylglycinamidine synthase subunit PurQ / glutaminase: Strvi_0528.
Urea => Ammonia + HCO3-. Urea + 2 H2O <=> HCO3- + 2 Ammonia (R13420, EC 3.5.1.5). Catalysed by urease subunit alpha: Strvi_3544; urease subunit beta: Strvi_3543; urease subunit gamma: Strvi_3542.
2-Oxoglutarate => L-Glutamate. L-Alanine + 2-Oxoglutarate <=> Pyruvate + L-Glutamate (R00258, EC 2.6.1.2). Catalysed by alanine-synthesizing transaminase: Strvi_1289.
2-Oxoglutarate => L-Glutamate. L-Aspartate + 2-Oxoglutarate <=> Oxaloacetate + L-Glutamate (R00355, EC 2.6.1.1). Catalysed by aspartate aminotransferase: Strvi_2533, Strvi_6202, Strvi_0853.

## Compounds on the reference map, across all species
CO2; Ammonia; L-Glutamate; 2-Oxoglutarate; L-Aspartate; L-Arginine; L-Glutamine; L-Ornithine; Urea; Fumarate; Carbamoyl phosphate; L-Citrulline; N-Acetylornithine; N-Acetyl-L-glutamate; Urea-1-carboxylate; N-Acetyl-L-glutamate 5-semialdehyde; N-(L-Arginino)succinate; N-Acetyl-L-glutamate 5-phosphate; N-Acetyl-L-citrulline; LysW-L-glutamate; LysW-L-glutamyl 5-phosphate; LysW-L-glutamate 5-semialdehyde; LysW-L-ornithine

## Modules complete in this genome
Ornithine biosynthesis, glutamate => ornithine (M00028)
Arginine biosynthesis, ornithine => arginine (M00844)
Ornithine-ammonia cycle (M00978)

## Related pathways
Citrate cycle (TCA cycle); Pyrimidine metabolism; Alanine, aspartate and glutamate metabolism; Arginine and proline metabolism; D-Amino acid metabolism; Nitrogen metabolism
